Path2Models BMID000000142254: Cysteine and methionine metabolism
Organism: Leishmania donovani
30 reactions and 24 genes.
The model assigns no subsystems; reactions are grouped by the KEGG pathway of their KEGG reaction, so a group may be only a fragment of its pathway. Arrows are two-way because the pipeline did not curate directions.

reaction | equation | compartment | EC | gene rule | PMID
L-serine hydro-lyase (adding homocysteine; L-cystathionine-forming) | H2O + L-cystathionine dizwitterion <-> homocysteine zwitterion + L-serine | intracellular | 4.2.1.22 | LDBPK_170300 | -
5-Methyltetrahydrofolate:L-homocysteine S-methyltransferase | L-methionine zwitterion + (6S)-5,6,7,8-tetrahydrofolate <-> homocysteine zwitterion + 5-methyltetrahydrofolate(2-) | intracellular | 2.1.1.13, 2.1.1.14 | LDBPK_070240 or LDBPK_310010 or LDBPK_366570 | -
L-cystathionine L-homocysteine-lyase (deaminating; pyruvate-forming) | H2O + L-cystathionine dizwitterion <-> homocysteine zwitterion + NH4(+) + pyruvate | intracellular | 4.4.1.8 | LDBPK_140470 or LDBPK_322780 | -
5-Methyltetrahydropteroyltri-L-glutamate:L-homocysteine S-methyltransferase | homocysteine zwitterion + 5-methyltetrahydropteroyltri-L-glutamate(4-) <-> tetrahydropteroyltri-L-glutamate(4-) + L-methionine zwitterion | intracellular | 2.1.1.14 | LDBPK_310010 or LDBPK_070240 or LDBPK_366570 | -
R07396 | 4-methylthio-2-oxobutanoate + L-glutamate <-> 2-oxoglutarate + L-methionine zwitterion | intracellular | 2.6.1.2, 2.6.1.42, 2.6.1.5, 2.6.1.57, 2.6.1.6, 2.6.1.73 | LDBPK_362490 | -
L-cysteate:2-oxoglutarate aminotransferase | 2-oxoglutarate + L-cysteate(1-) <-> 3-sulfonatopyruvate(2-) + L-glutamate | intracellular | 2.6.1.1 | LDBPK_240370 or LDBPK_350840 | -
3-sulfino-L-alanine:2-oxoglutarate aminotransferase | 2-oxoglutarate + 3-sulfino-L-alanine <-> 3-sulfinyl-pyruvate + L-glutamate | intracellular | 2.6.1.-, 2.6.1.1 | LDBPK_240370 or LDBPK_350840 | -
L-Cysteine:2-oxoglutarate aminotransferase | 2-oxoglutarate + L-cysteine zwitterion <-> 3-mercaptopyruvate + L-glutamate | intracellular | 2.6.1.1, 2.6.1.3 | LDBPK_240370 or LDBPK_350840 | -
3-Mercaptopyruvate:cyanide sulfurtransferase | pyruvate + trioxidosulfanidosulfate(1-) <-> 3-mercaptopyruvate + HSO(3)(-) | intracellular | 2.8.1.2 | LDBPK_050970 | -
L-cysteine:2-oxoglutarate aminotransferase | 2-oxoglutarate + L-cysteine zwitterion <-> 3-mercaptopyruvate + glutamate(1-) | intracellular | 2.6.1.1 | LDBPK_240370 or LDBPK_350840 | -
ATP:L-methionine S-adenosyltransferase | H2O + ATP + L-methionine zwitterion <-> diphosphate(3-) + S-adenosyl-L-methionine + phosphate | intracellular | 2.5.1.6 | LDBPK_303560 | -
S-adenosyl-L-methionine carboxy-lyase [(5-deoxy-5-adenosyl)(3-aminopropyl)methylsulfonium-forming] | H(+) + S-adenosyl-L-methionine <-> CO(2) + S-adenosylmethioninaminium | intracellular | 4.1.1.50 | LDBPK_303150 or LDBPK_303160 | -
S-adenosylmethioninamine:putrescine 3-aminopropyltransferase | H(+) + spermidine(3+) + 5'-S-methyl-5'-thioadenosine <-> putrescine + S-adenosylmethioninaminium | intracellular | 2.5.1.16 | LDBPK_040570 | -
S-adenosylmethioninamine:spermidine 3-aminopropyltransferase | H(+) + 5'-S-methyl-5'-thioadenosine + spermine(4+) <-> spermidine(3+) + S-adenosylmethioninaminium | intracellular | 2.5.1.16, 2.5.1.22 | LDBPK_040570 | -
S-Adenosyl-L-methionine:DNA (cytosine-5-)-methyltransferase | H(+) + a DNA 5-methylcytosine + S-adenosyl-L-homocysteine <-> DNA-Cytosines + S-adenosyl-L-methionine | intracellular | 2.1.1.37 | LDBPK_251230 | -
S-Adenosyl-L-methionine:L-homocysteine S-methyltransferase | H(+) + S-adenosyl-L-homocysteine + L-methionine zwitterion <-> homocysteine zwitterion + S-adenosyl-L-methionine | intracellular | 2.1.1.-, 2.1.1.10 | LDBPK_366570 or LDBPK_070240 or LDBPK_310010 | -
S-Adenosyl-L-homocysteine hydrolase | S-adenosyl-L-homocysteine + H2O <-> homocysteine zwitterion + adenosine | intracellular | 3.3.1.1 | LDBPK_364100 | -
Trimethylaminoacetate:L-homosysteine S-methyltransferase | homocysteine zwitterion + betaine <-> N,N-dimethylglycine zwitterion + L-methionine zwitterion | intracellular | 2.1.1.5 | LDBPK_070240 or LDBPK_310010 or LDBPK_366570 | -
L-Methionine:oxygen oxidoreductase (deaminating) | H2O + dioxygen + L-methionine zwitterion <-> NH4(+) + hydrogen peroxide + 4-methylthio-2-oxobutanoate | intracellular | 1.4.3.2 | LDBPK_362490 | -
1,2-dihydroxy-5-(methylthio)pent-1-en-3-one:oxygen oxidoreductase (formate-forming) | H(+) + 4-methylthio-2-oxobutanoate + formate <-> dioxygen + 1,2-dihydroxy-3-keto-5-methylthiopentene | intracellular | 1.13.11.54 | LDBPK_200980 or LDBPK_344230 | -
1,2-dihydroxy-5-(methylthio)pent-1-en-3-one:oxygen oxidoreductase (formate- and CO-forming) | H(+) + dioxygen + 1,2-dihydroxy-3-keto-5-methylthiopentene <-> H(+) + 3-(methylthio)propionate + carbon monoxide(1+) + formate | intracellular | 1.13.11.53 | LDBPK_200980 or LDBPK_344230 | -
L-Cystine L-Cysteine-lyase (deaminating) | H2O + L-cystine zwitterion <-> NH4(+) + pyruvate + 3-disulfanyl-L-alanine zwitterion | intracellular | 4.4.1.1, 4.4.1.8 | LDBPK_140470 or LDBPK_322780 | -
L-Cysteine hydrogen-sulfide-lyase (deaminating; pyruvate-forming) | H2O + L-cysteine zwitterion <-> H(+) + NH4(+) + pyruvate + hydrogen sulfide | intracellular | 4.1.99.1, 4.4.1.1, 4.4.1.8 | LDBPK_140470 or LDBPK_322780 | -
O3-acetyl-L-serine:hydrogen-sulfide 2-amino-2-carboxyethyltransferase | acetate + L-cysteine zwitterion <-> O-acetyl-L-serine zwitterion + hydrogen sulfide | intracellular | 2.5.1.47, 2.5.1.49, 2.5.1.65, 4.2.99.8 | LDBPK_363750 | -
acetyl-CoA:L-serine O-acetyltransferase | CoA + O-acetyl-L-serine zwitterion <-> acetyl-CoA(4-) + L-serine | intracellular | 2.3.1.30 | LDBPK_342710 | -
L-Homoserine:NAD+ oxidoreductase | H(+) + NADH(2-) + L-aspartate 4-semialdehyde <-> L-homoserine zwitterion + NAD(+) | intracellular | 1.1.1.3 | LDBPK_070420 | -
L-homoserine:NADP+ oxidoreductase | H(+) + L-aspartate 4-semialdehyde + NADPH <-> L-homoserine zwitterion + NADP(+) | intracellular | 1.1.1.3 | LDBPK_070420 | -
S-methyl-5-thio-D-ribulose-1-phosphate hydro-lyase | H2O + 5-(methylsulfanyl)-2,3-dioxopentyl phosphate(2-) <-> S-methyl-5-thio-D-ribulose 1-phosphate(2-) | intracellular | 4.2.1.109 | LDBPK_281960 | -
5-Methylthio-5-deoxy-D-ribose-1-phosphate ketol-isomerase | S-methyl-5-thio-alpha-D-ribose 1-phosphate(2-) <-> S-methyl-5-thio-D-ribulose 1-phosphate(2-) | intracellular | 5.3.1.23 | LDBPK_365160 | -
S-methyl-5'-thioadenosine:phosphate S-methyl-5-thio-alpha-D-ribosyl-transferase | adenine + S-methyl-5-thio-alpha-D-ribose 1-phosphate(2-) <-> 5'-S-methyl-5'-thioadenosine + phosphate | intracellular | 2.4.2.28 | LDBPK_050830 | -

Genes: LDBPK_170300, LDBPK_070420, LDBPK_362490, LDBPK_200980, LDBPK_344230, LDBPK_281960, LDBPK_365160, LDBPK_050830, LDBPK_040570, LDBPK_303150, LDBPK_303160, LDBPK_070240, LDBPK_310010, LDBPK_366570, LDBPK_140470, LDBPK_322780, LDBPK_303560, LDBPK_364100, LDBPK_251230, LDBPK_363750, LDBPK_342710, LDBPK_240370, LDBPK_350840, LDBPK_050970